EMBL GEMs Xenorhabdus koppenhoeferi DSM 18168: Lysine metabolism
Organism: Xenorhabdus koppenhoeferi DSM 18168
8 reactions and 5 genes.
The model file names no subsystems; reactions are grouped by the subsystem or pathway that their identifiers have in BiGG, VMH, KEGG or MetaCyc, so a group may be only a fragment of its pathway.

reaction | equation | compartment | EC | gene rule | PMID
D Lysine2 oxoglutarate aminotransferase | 2-Oxoglutarate + D-Lysine <=> D-Glutamate + 6-Amino-2-oxohexanoate | cytosol | - | WP_092548522.1 | -
D Lysinepyruvate aminotransferase | Pyruvate + D-Lysine <=> D-Alanine + 6-Amino-2-oxohexanoate | cytosol | - | WP_092548522.1 | -
Lysine oxygenase | L-Lysine + O2 => CO2 + H+ + H2O + 5-Aminopentanamide | cytosol | 1.13.12.2 | - | -
APENTAMAH | H2O + 5-Aminopentanamide => 5-Aminopentanoate + Ammonia | cytosol | 3.5.1.30 | - | -
5-aminopentanoate:2-oxoglutarate aminotransferase | 2-Oxoglutarate + 5-Aminopentanoate <=> L-Glutamate + 5-Oxopentanoate | cytosol | 2.6.1.48 | WP_092548000.1 | -
Glutarate-semialdehyde:NAD+ oxidoreductase | H2O + NAD+ + 5-Oxopentanoate => 2 H+ + NADH + Glutarate | cytosol | 1.2.1.20 | WP_092550625.1 or WP_092550757.1 | -
Glutaryl-CoA synthetase | ATP + CoA + Glutarate => ADP + Phosphate + Glutaryl-CoA | cytosol | 6.2.1.6 | WP_092552501.1 | -
Glutaryl-CoA dehydrogenase (citosol) | FAD + H+ + Glutaryl-CoA => Crotonoyl-CoA + CO2 + FADH2 | cytosol | 1.3.99.7 | - | -